Basal transcription factors - Methanoculleus submarinus
KEGG pathway msum03022
Organism: Methanoculleus submarinus (Prokaryotes > Archaea > Methanobacteriota > Methanoculleus)
Derived from the reference map by orthology, which does not show that the pathway is active here.
Class: Genetic Information Processing > Transcription

[Genes]
  OH143_09075: transcription initiation factor IIB [K03124]
  OH143_00485: TATA-box-binding protein [K03120]
  OH143_01165: TATA-box-binding protein [K03120]
  OH143_01830: transcription factor [K03136]
  OH143_10660: ATP-dependent DNA helicase [K10844; EC 5.6.2.3]
